Glyoxylate cycle in Nonomuraea diastatica

Class: Carbohydrate metabolism. Proteins placed by automatic annotation (unreviewed entries).

Sub-pathway: (S)-malate from isocitrate
Step 2 of 2: malate synthase (EC 2.3.3.9). Genes: E1294_27630 (A0A4R4WR21)
  glyoxylate + acetyl-CoA + H2O = (S)-malate + CoA + H(+) [RHEA:18181]
